1-deoxy-D-xylulose 5-phosphate biosynthesis in Actinomyces massiliensis F0489

Class: Metabolic intermediate biosynthesis. Proteins placed by automatic annotation (unreviewed entries).

Sub-pathway: 1-deoxy-D-xylulose 5-phosphate from D-glyceraldehyde 3-phosphate and pyruvate
Step 1 of 1: 1-deoxy-D-xylulose-5-phosphate synthase (EC 2.2.1.7). Genes: dxs (HMPREF1318_2656, J0WF52)
  D-glyceraldehyde 3-phosphate + pyruvate + H(+) = 1-deoxy-D-xylulose 5-phosphate + CO2 [RHEA:12605]
